EMBL GEMs Porphyromonas crevioricanis ATCC 55563: Threonine and Lysine Metabolism
Organism: Porphyromonas crevioricanis ATCC 55563
4 reactions and 4 genes.
The model file names no subsystems; reactions are grouped by the subsystem or pathway that their identifiers have in BiGG, VMH, KEGG or MetaCyc, so a group may be only a fragment of its pathway.

reaction | equation | compartment | EC | gene rule | PMID
ASAD: Aspartate-semialdehyde dehydrogenase | L-Aspartate 4-semialdehyde + NADP+ + Phosphate <-> 4-Phospho-L-aspartate + H+ + NADPH | cytosol | 1.2.1.11 | WP_036888281.1 | -
ASPK: Aspartate kinase | L-Aspartate + ATP <-> 4-Phospho-L-aspartate + ADP | cytosol | 2.7.2.4 | WP_023936279.1 | -
ATHRDHr: L-allo-threonine dehydrogenase | L-Allo-threonine + NADP+ <-> L-2-Amino-3-oxobutanoate + H+ + NADPH | cytosol | 1.1.1.381 | WP_023937881.1 | -
DHDPRy: Dihydrodipicolinate reductase (NADPH) | 2,3-Dihydrodipicolinate + H+ + NADPH -> NADP+ + 2,3,4,5-Tetrahydrodipicolinate | cytosol | 1.3.1.26 | WP_023938056.1 | -

Genes: WP_036888281.1, WP_023936279.1, WP_023937881.1, WP_023938056.1